# A6HUY3
Organism: Rattus norvegicus (translated from human by orthology)
Identifier: A6HUY3

Regulation collected from pathway and interaction resources:
1. A0A0G2JSI8 regulates transcription of A6HUY3 [HTRIdb; PMID 20610535]